# Streptomycin biosynthesis - Marinobacter metalliresistant
KEGG pathway mmee00521
Organism: Marinobacter metalliresistant (Prokaryotes > Bacteria > other Gammaproteobacteria > Marinobacter)
The steps and any description are KEGG's general ones. This genome's genes are matched to them by orthology.
Class: Metabolism > Biosynthesis of other secondary metabolites

[dTDP-L-Rha biosynthesis, Glc-1P => dTDP-L-Rha (module M00793, complete in this genome)]
1) D-Glucose 1-phosphate => dTDP-glucose. dTTP + D-Glucose 1-phosphate <=> Diphosphate + dTDP-glucose (R02328, EC 2.7.7.24). Catalysed by glucose-1-phosphate thymidylyltransferase: rfbA (NLK58_06260), rfbA (NLK58_16610).
2) dTDP-glucose => dTDP-4-oxo-6-deoxy-D-glucose. dTDP-glucose <=> dTDP-4-oxo-6-deoxy-D-glucose + H2O (R06513, EC 4.2.1.46). Catalysed by dTDP-glucose 4,6-dehydratase: rfbB (NLK58_06160), rfbB (NLK58_16605).
3) dTDP-4-oxo-6-deoxy-D-glucose <=> dTDP-4-dehydro-beta-L-rhamnose (R06514, EC 5.1.3.13). Catalysed by dTDP-4-dehydrorhamnose 3,5-epimerase: rfbC (NLK58_06030), rfbC (NLK58_06255).
4) dTDP-4-dehydro-beta-L-rhamnose => dTDP-L-rhamnose. dTDP-L-rhamnose + NADP+ <=> dTDP-4-dehydro-beta-L-rhamnose + NADPH + H+ (R02777, EC 1.1.1.133). Catalysed by dTDP-4-dehydrorhamnose reductase: rfbD (NLK58_06150), NLK58_18030.

[Further reactions]
* D-Glucose 1-phosphate <=> D-Glucose 6-phosphate (R08639, EC 5.4.2.2). Catalysed by phosphoglucomutase: pgm (NLK58_02700); phosphomannomutase / phosphoglucomutase: NLK58_11195.
* 1D-myo-Inositol 3-phosphate => myo-Inositol. 1D-myo-Inositol 3-phosphate + H2O <=> myo-Inositol + Orthophosphate (R01187, EC 3.1.3.25). Catalysed by myo-inositol-1(or 4)-monophosphatase: NLK58_01330, NLK58_10975.
* D-Glucose => D-Glucose 6-phosphate. ATP + D-Glucose <=> ADP + D-Glucose 6-phosphate (R00299, EC 2.7.1.2). Catalysed by glucokinase: NLK58_04595.

[Modules complete in this genome]
* dTDP-L-Rha biosynthesis, Glc-1P => dTDP-L-Rha (M00793)
